Protein export - Arcobacter roscoffensis
KEGG pathway aros03060
Organism: Arcobacter roscoffensis (Prokaryotes > Bacteria > Campylobacterota > Arcobacter)
The steps and any description are KEGG's general ones. This genome's genes are matched to them by orthology.
Class: Genetic Information Processing > Folding, sorting and degradation

## Genes
secY (NJU99_04765): preprotein translocase subunit SecY [K03076]
secE (NJU99_12415): preprotein translocase subunit SecE [K03073]
secG (NJU99_14610): preprotein translocase subunit SecG [K03075]
secD (NJU99_02700): protein translocase subunit SecD [K03072]
secF (NJU99_02705): protein translocase subunit SecF [K03074]
yajC (NJU99_02695): preprotein translocase subunit YajC [K03210]
yidC (NJU99_11340): membrane protein insertase YidC [K03217]
NJU99_05805: DEAD/DEAH box helicase [K03070; EC 7.4.2.8]
secA (NJU99_09095): preprotein translocase subunit SecA [K03070; EC 7.4.2.8]
ffh (NJU99_12165): signal recognition particle protein [K03106; EC 3.6.5.4]
ftsY (NJU99_10055): signal recognition particle-docking protein FtsY [K03110]
arsA (NJU99_13670): arsenical pump-driving ATPase [K01551; EC 7.3.2.7, 7.3.-.-]
NJU99_01480: twin-arginine translocase TatA/TatE family subunit [K03116]
tatC (NJU99_08415): twin-arginine translocase subunit TatC [K03118]
lepB (NJU99_04190): signal peptidase I [K03100; EC 3.4.21.89]
lspA (NJU99_01230): signal peptidase II [K03101; EC 3.4.23.36]
